Urea cycle in Paracoccus suum

Class: Nitrogen metabolism. Proteins placed by automatic annotation (unreviewed entries).

Sub-pathway: L-ornithine and urea from L-arginine
Step 1 of 1: arginase (EC 3.5.3.1). Genes: rocF (DRW48_08325, A0A344PJY5)
  L-arginine + H2O = urea + L-ornithine [RHEA:20569]
